A KEGG organism pathway
Organism: Bombus impatiens (common eastern bumble bee) (Eukaryotes > Animals > Insects > Hymenoptera)
Genes are placed on KEGG's reference pathway by orthology. The organism may not use every step.

## Genes
100747323: X-ray repair cross-complementing protein 6 [K10884]
100750210: X-ray repair cross-complementing protein 5 isoform X1 [K10885]
100744526: DNA-dependent protein kinase catalytic subunit isoform X1 [K06642; EC 2.7.11.1]
100743308: DNA ligase 4 isoform X2 [K10777; EC 6.5.1.1]
100741654: DNA repair protein XRCC4 isoform X2 [K10886]
100740169: non-homologous end-joining factor 1 isoform X1 [K10980]
rad50 (100748279): DNA repair protein RAD50 [K10866; EC 3.6.-.-]
mre11 (100748898): double-strand break repair protein MRE11 [K10865]
Fen1 (100746385): flap endonuclease 1 isoform X1 [K04799; EC 3.1.-.-]

The pathway described above: Non-homologous end-joining - Bombus impatiens (common eastern bumble bee)
KEGG pathway bim03450
Class: Genetic Information Processing > Replication and repair
